EMBL GEMs Amycolatopsis japonica MG417 CF17: genome-scale metabolic model of Amycolatopsis japonica MG417 CF17
Built automatically with CarveMe from the RefSeq genome (Machado et al. 2018, PMID 30192979).

The model has 1815 reactions, 1249 metabolites and 1186 genes. Metabolites by compartment: cytosol 879, periplasm 191, extracellular space 179.
The model file names no subsystems; reactions are grouped by the subsystem or pathway that their identifiers have in BiGG, VMH, KEGG or MetaCyc, so a group may be only a fragment of its pathway.

Subsystems (reactions, genes):
- Exchange and demand reactions: 180, 0
- Transport, Inner Membrane: 142, 106
- Cofactor and Prosthetic Group Biosynthesis: 130, 127
- Nucleotide Salvage Pathway: 113, 80
- Cell Envelope Biosynthesis: 108, 53
- Alternate Carbon Metabolism: 104, 118
- Transport: 90, 97
- Glycerophospholipid metabolism: 89, 21
- Transport, Outer Membrane Porin: 64, 1
- Membrane Lipid Metabolism: 51, 38
- Arginine and proline metabolism: 42, 54
- Transport, extracellular: 40, 30
- Inorganic Ion Transport and Metabolism: 38, 24
- Murein Recycling: 26, 20
- Reactions with no subsystem: 24, 20
- Purine and Pyrimidine Biosynthesis: 22, 30
- Valine, leucine, and isoleucine metabolism: 20, 26
- Methionine Metabolism: 20, 13
- Tyrosine, Tryptophan, and Phenylalanine Metabolism: 20, 32
- Oxidative Phosphorylation: 19, 40
- Glycolysis / Gluconeogenesis: 18, 35
- Histidine metabolism: 17, 21
- Transport, Outer Membrane: 14, 1
- Aromatic Compound degradation: 13, 15
- Amino acids and related molecules: 13, 12
- Membrane Metabolism: 13, 7
- Threonine and Lysine Metabolism: 13, 21
- Murein Biosynthesis: 12, 8
- Citric Acid Cycle: 12, 20
- Folate Metabolism: 12, 13
- Carbohydrates and related molecules: 12, 8
- Fatty Acid Metabolism: 12, 8
- Pyruvate metabolism: 11, 16
- Aromatic Compounds Degradation, B Ketoadipate pathway: 10, 10
- Cysteine Metabolism: 10, 21
- Alanine and Aspartate Metabolism: 10, 13
- Glycine and Serine Metabolism: 10, 18
- Pentose phosphate pathway: 10, 14
- Nitrogen metabolism: 9, 10
- Redox Metabolism: 8, 12
- 4 hydroxyphenylacetate catabolism: 7, 8
- Tyrosine metabolism: 7, 6
- Phosphate and sulfur: 7, 1
- Glutamate metabolism: 7, 11
- Anaplerotic Reactions: 7, 8
- PHAs Metabolism: 6, 1
- Aromatic Compounds Degradation, Toluene Pathway: 6, 4
- Lipids: 6, 6
- Vitamins and Cofactor Biosynthesis: 6, 4
- Lysine metabolism: 6, 6
- Fatty acid activation: 6, 6
- Sulfur metabolism: 5, 4
- Valine, leucine and isoleucine degradation: 5, 4
- Glucan Metabolism: 5, 3
- TCA cycle: 4, 5
- Methylglyoxal Metabolism: 4, 8
- Other Amino Acid Metabolism: 4, 6
- Glycine, serine and threonine metabolism: 4, 6
- Membrane bioenergetics: 4, 7
- Polyprenyl Metabolism: 4, 1
- Central Metabolism: 4, 6
- Glyoxylate Metabolism: 4, 4
- Glycine, serine, alanine, and threonine metabolism: 4, 4
- Aromatic Acid Breakdown: 3, 5
- Fatty Acid Degradation: 3, 7
- Riboflavin metabolism: 3, 2
- Propanoate metabolism: 3, 11
- Nucleotide Metabolism: 3, 4
- Glycerolipid metabolism: 3, 7
- Purine metabolism: 3, 4
- Starch and sucrose metabolism: 3, 3
- Pyrimidine metabolism: 3, 2
- Galactose metabolism: 3, 2
- Putative Transporters: 3, 2
- Glyoxylate and dicarboxylate metabolism: 3, 5
- Fatty acid synthesis: 3, 2
- Pentose and glucuronate interconversions: 3, 4
- Glycolysis: 2, 2
- Purine synthesis: 2, 1
- Amino Acid Metabolism: 2, 4
- Butanoate metabolism: 2, 4
- Fructose and mannose metabolism: 2, 3
- Photosynthesis: 2, 1
- Respiratory chain: 2, 3
- Glutathione metabolism: 2, 3
- Channel-type facilitator: 2, 2
- Laminarine Metabolism: 2, 2
- Mannitol Metabolism: 2, 1
- Energy Metabolism: 2, 2
- NAD Metabolism: 2, 1
- Biomass and maintenance functions: 2, 3
- Gluconeogenesis: 2, 4
- Respiration: 2, 2
- Cofactor Metabolism: 2, 2
- Xylan Metabolism: 2, 1
- Benzoate degradation: 1, 1
- Urea cycle and metabolism of amino groups: 1, 1
- Aminosugars metabolism: 1, 1
- Transport of unknown mechanism: 1, 0
- Thiamine metabolism: 1, 1
- IMP Biosynthesis: 1, 3
- Ubiquinone Biosynthesis: 1, 1
- ATP-driven transport: 1, 3
- Urea cycle/amino group metabolism: 1, 1
- Alternate Carbon and Nitrogen source, Amines and Polyamines Metabolism: 1, 2
- Folate biosynthesis: 1, 0
- UTP/CTP de novo Synthesis: 1, 1
- Cellulose Metabolism: 1, 1
- Methane metabolism: 1, 2
- Wood Ljungadhl Pathway: 1, 1
- One carbon pool by folate: 1, 2
- Terpenoid backbone biosynthesis: 1, 1
- Fatty acid elongation: 1, 2
- Inositol phosphate metabolism: 1, 3
- 1 2 Propanediol Catabolism: 1, 1
- Inositol Metabolism: 1, 2
- Nicotinate and nicotinamide metabolism: 1, 1
- Other: 1, 0
- Photorespiration/Glyoxylate Degredation: 1, 2
- CoA Biosynthesis: 1, 1
- Vitamin B6 metabolism: 1, 1
- Pyridoxine Metabolism: 1, 1
- Nucleotides: 1, 2
- Secondary transporters: 1, 1
- Alanine, aspartate and glutamate metabolism: 1, 1
- Oxidoreduction of electron transfer metabolites: 1, 1
- Cofactor and Prosthetic Group Metabolism: 1, 5
- Tryptophan metabolism: 1, 3
- Aminosugar metabolism: 1, 2

Biomass reaction Biomass reaction: 0.000215957 10-Formyltetrahydrofolate + 0.497466 L-Alanine + 0.000215957 S-Adenosyl-L-methionine + 0.286451 L-Arginine + 0.233442 L-Asparagine + 0.233442 L-Aspartate + 52.4155 ATP + 0.00504062 Calcium + 0.00504062 Chloride + 0.000557809 Coenzyme A + 9.68419e-05 Co2+ + 0.129292 CTP + 0.000686609 Cu2+ + 0.0886878 L-Cysteine + 0.0253397 DATP + 0.0261638 DCTP + 0.0261638 DGTP + 0.0253397 DTTP + 0.000215957 Flavin adenine dinucleotide oxidized + 0.00650293 Fe2+ + 0.00756142 Fe3+ + 0.254849 L-Glutamine + 0.254849 L-Glutamate + 0.59329 Glycine + 0.208303 GTP + 47.0666 H2O + 0.0917461 L-Histidine + 0.281354 L-Isoleucine + 0.189029 Potassium + 0.436303 L-Leucine + 0.332324 L-Lysine + 0.148832 L-Methionine + 0.00840103 Magnesium + 0.000215957 5,10-Methylenetetrahydrofolate + 0.000669178 Mn2+ + 9.68419e-05 Menaquinol 8 + 0.00177318 Nicotinamide adenine dinucleotide + 0.000432883 Nicotinamide adenine dinucleotide phosphate + 0.179414 L-Phenylalanine + 0.214074 L-Proline + 0.000215957 Pyridoxal 5'-phosphate + 0.000215957 Riboflavin + 0.208977 L-Serine + 0.004201 Sulfate + 0.000215957 5,6,7,8-Tetrahydrofolate + 0.000215957 Thiamine diphosphate + 0.245675 L-Threonine + 0.0550478 L-Tryptophan + 0.133541 L-Tyrosine + 0.0968419 Undecaprenyl-diphospho-N-acetylmuramoyl-(N-acetylglucosamine)-L-ala-D-glu-meso-2,6-diaminopimeloyl-D-ala-D-ala + 0.139553 UTP + 0.409798 L-Valine + 0.000330231 Zinc => 52.2462 ADP + 52.2462 H+ + 52.242 Phosphate + 0.749462 Diphosphate